abscisic acid degradation by glucosylation

Organism: Oryza rufipogon
Source: OrufipogonCyc enzyme list, placed on PMN pathways by enzyme name (computationally predicted pathway/genome database)

Identifier: PWY-5272
Synonyms: abscisic acid inactivation; abscisic acid degradation II; ABA conjugation pathway; abscisic acid conjugation pathway
Pathway class: Abscisic Acid Degradation; Metabolite Interconversion
Linked pathways: 2-cis-abscisate -> abscisic acid biosynthesis
Expected taxonomic range: Embryophyta
Evidence in the reference record: author statement, experimental
References: PMID 15862093, 12114582

Summary (from the reference record of this pathway):
General Information: The plant hormone abscisic acid (ABA) is involved in the regulation of several crucial physiological and developmental processes in plants, as well as in the adaptative responses to environmental stresses. The regulation of these processes hinges on the size of the bioactive ABA pool. This pool is thought to be maintained through a finely tuned equilibrium between ABA biosynthesis and catabolism. Among the ABA catabolic pathways, the 8'-hydroxylation pathway leading to the formation of phaseic acid (PA) appears to be the major regulation point. Another important ABA catabolic route operates through the conjugation of ABA (or its hydroxylated derivatives such as PA) with glucose. One of the most widespread conjugates is β-D-glucopyranosyl abscisate (ABA-GE) [PMID 16662451]. ABA conjugates are thought to be physiologically inactive and to accumulate in vacuoles as the plant matures [PMID 16664479]. Recently, however, ABA-GE was postulated to be involved in the long-distance transport of ABA through the vascular system [PMID 11741037]. About this pathway: The glucosylation of ABA to form ABA-GE has been shown to be catalyzed by a number of glucosyltransferases from Adzuki bean and Arabidopsis thaliana [PMID 12114582]. These enzymes require UDP-glucose as substrate for the reaction. They tend to be able to use a variety of substrates such as indole-3-acetate or trans-cinnamate. The existence of a β-glucosidase able to catalyze the release of ABA from ABA-GE has been reported in crude extracts of barley leaves, more specifically in the intercellular washing fluid [PMID 10948220].

Reactions in order:
1. UDP-α-D-glucose + 2-cis-abscisate => β-D-glucopyranosyl abscisate + UDP (EC 2.4.1.263; RXN-8155)
   enzyme: abscisic acid glucosyltransferase, encoded by ORUFI09G03730
   follows step 2
2. β-D-glucopyranosyl abscisate + H2O => 2-cis-abscisate + D-glucopyranose + H+ (EC 3.2.1.175; RXN-11469)
   no enzyme is linked to this step in the database

Genes (1): ORUFI09G03730
